Brast05G207900 targets
Brachypodium stacei, PlantRegMap

Method: promoter scan with the factor's binding motif, no further support

Genes with the motif in their promoter (287):
Brast01G002000, Brast01G002400, Brast01G007700, Brast01G014800, Brast01G022000, Brast01G027200, Brast01G030500, Brast01G051500, Brast01G089800, Brast01G120100, Brast01G147700, Brast01G191900, Brast01G208100, Brast01G210100, Brast01G220900, Brast01G222000, Brast01G245600, Brast01G252300, Brast01G255000, Brast01G255500, Brast01G263600, Brast01G278700, Brast01G295300, Brast01G324400, Brast01G372500,
Brast01G374400, Brast01G384800, Brast01G403200, Brast01G404300, Brast01G411400, Brast02G002000, Brast02G003900, Brast02G014900, Brast02G015000, Brast02G036500, Brast02G043700, Brast02G044700, Brast02G046100, Brast02G066900, Brast02G075700, Brast02G088600, Brast02G090400, Brast02G092500, Brast02G107200, Brast02G156500, Brast02G158400, Brast02G164800, Brast02G165600, Brast02G167100, Brast02G174200,
Brast02G179100, Brast02G198800, Brast02G200400, Brast02G201900, Brast02G212800, Brast02G234300, Brast02G259800, Brast02G266500, Brast02G293200, Brast02G304600, Brast02G305200, Brast02G310900, Brast02G325300, Brast02G334100, Brast02G334500, Brast02G336400, Brast02G337400, Brast02G341600, Brast02G357400, Brast02G358400, Brast02G389500, Brast02G391300, Brast03G007600, Brast03G008100, Brast03G018600,
Brast03G018700, Brast03G030900, Brast03G036200, Brast03G036300, Brast03G037000, Brast03G048200, Brast03G101500, Brast03G102700, Brast03G110400, Brast03G155300, Brast03G157300, Brast03G177800, Brast03G192000, Brast03G212500, Brast03G220700, Brast03G235700, Brast03G242100, Brast03G242300, Brast03G252600, Brast03G281000, Brast03G282200, Brast03G296900, Brast03G305800, Brast04G011300, Brast04G015200,
Brast04G019400, Brast04G023600, Brast04G030000, Brast04G035300, Brast04G039000, Brast04G043400, Brast04G066600, Brast04G067600, Brast04G076700, Brast04G083900, Brast04G107900, Brast04G108000, Brast04G108200, Brast04G108300, Brast04G120700, Brast04G161300, Brast04G168700, Brast04G168800, Brast04G208100, Brast04G222200, Brast04G222600, Brast04G235500, Brast04G250900, Brast04G255100, Brast04G274500,
Brast04G295100, Brast04G297000, Brast04G302900, Brast04G303100, Brast04G332500, Brast05G015500, Brast05G019100, Brast05G022200, Brast05G046600, Brast05G059000, Brast05G061700, Brast05G063600, Brast05G064500, Brast05G067500, Brast05G080100, Brast05G087400, Brast05G087500, Brast05G090300, Brast05G090600, Brast05G092200, Brast05G130000, Brast05G149300, Brast05G192500, Brast05G199400, Brast05G202600,
Brast05G212200, Brast05G215200, Brast05G215600, Brast05G219300, Brast05G235300, Brast05G262800, Brast05G273900, Brast05G276700, Brast05G287800, Brast05G288400, Brast05G301500, Brast06G003600, Brast06G007200, Brast06G008400, Brast06G012600, Brast06G041300, Brast06G045900, Brast06G085900, Brast06G104600, Brast06G110300, Brast06G110400, Brast06G115100, Brast06G120200, Brast06G126100, Brast06G144900,
Brast06G147100, Brast06G150500, Brast06G158100, Brast06G206800, Brast06G219500, Brast06G228700, Brast06G228900, Brast06G241900, Brast07G001200, Brast07G004200, Brast07G012100, Brast07G012500, Brast07G017900, Brast07G033700, Brast07G039700, Brast07G040200, Brast07G043300, Brast07G043600, Brast07G046800, Brast07G047800, Brast07G065000, Brast07G079300, Brast07G094700, Brast07G122600, Brast07G126700,
Brast07G151500, Brast07G156400, Brast07G156500, Brast07G173200, Brast07G181400, Brast07G188800, Brast07G189100, Brast07G198000, Brast07G198500, Brast07G198600, Brast07G206500, Brast07G226100, Brast07G232500, Brast07G235200, Brast08G005900, Brast08G006400, Brast08G010100, Brast08G013000, Brast08G030700, Brast08G047500, Brast08G065700, Brast08G066400, Brast08G069100, Brast08G073400, Brast08G074600,
Brast08G077100, Brast08G078600, Brast08G104400, Brast08G108500, Brast08G131600, Brast08G138900, Brast08G142200, Brast08G149200, Brast08G218200, Brast08G225200, Brast08G227700, Brast08G229300, Brast09G014900, Brast09G015000, Brast09G016800, Brast09G032700, Brast09G051000, Brast09G052900, Brast09G063300, Brast09G117200, Brast09G140900, Brast09G142900, Brast09G175900, Brast09G176800, Brast09G180800,
Brast09G181500, Brast09G185700, Brast09G190100, Brast09G194800, Brast09G201900, Brast09G215500, Brast09G245600, Brast09G256800, Brast09G265000, Brast10G000400, Brast10G015800, Brast10G021600, Brast10G025900, Brast10G030700, Brast10G035800, Brast10G035900, Brast10G057200, Brast10G057500, Brast10G069400, Brast10G078600, Brast10G081200, Brast10G128600, Brast10G143300, Brast10G148400, Brast10G152200,
Brast10G152300, Brast10G152500, Brast10G157600, Brast10G160400, Brast10G160600, Brast10G162200, Brast10G166500, Brast10G171600, Brast10G181600, Brast10G185400, Brast10G199800, Brast10G200500
